cytochrome c biogenesis (system II type)

Organism: Oryza sativa japonica
Source: OryzaCyc PMN 17 (computationally predicted pathway/genome database)

Identifier: PWY-8146
Pathway class: Cytochrome c Biogenesis; Protein Modification
Linked pathways: protoheme -> heme b biosynthesis I (aerobic)
References: PMID 10647174, 1310666, 19721088, 30563894

Summary:
General background C-type cytochromes (cytC) are electron-transfer proteins that have one or more heme c groups. They are characterized by the covalent attachment of the heme to the polypeptide chain via two (or rarely one) thioether bonds formed between thiol groups of cysteine residues and vinyl groups of a protoheme molecule. The two cysteine residues almost always occur in the amino-acid sequence CXXCH [PMID 10647174]. C-type cytochromes possess a wide range of properties and function in a large number of different redox processes. In general, the differences in c-type cytochromes among bacteria are much larger than those among animal species. The use of the term term "c-type cytochromes" was introduced to distinguish this family of diverse proteins from the well-characterized mitochondrial protein, which is often referred to as "cytochrome c". Bacterial c-type cytochromes function in the electron transport chains of bacteria with many different types of energy metabolism, including phototrophs, methylotrophs, denitrifiers, sulfate reducers and the nitrogen-fixers. The biogenesis of c-type cytochromes involves covalent attachment of protoheme to two cysteines at a conserved CXXCH sequence in the apocytochrome. The histidine residue acts as an axial ligand to the heme iron. Three unique cytochrome c assembly pathways, known as systems I, II, and III, have ben described. This pathway describes system III, which is found in the mitochondria of fungi, vertebrates, invertebrates, and sme protozoa. About This Pathway The first indication for the existence of the system II pathway was the discovery that the ccsA gene (named for cytochrome c synthesis) in chloroplasts contains a WWD domain (a tryptophan-rich domain that is known to maintain a heme molecule in the reduced state by two external histidines) that is different from that found in the bacterial CcmF genes of system I [PMID 1310666]. The gene was later shown to be required for cytochrome f biosynthesis (cytochrome f, a part of the cytochrome b6f complex, is analogous to cytochrome c1 of the bc1 complex and contains the CXXCH motif), and led to the discovery of the rest of the involved genes [PMID 8617725, 9395519, 9504916]. Analogous genes were discovered in the Gram-positive bacterium Bacillus subtilis [PMID 9068642, 9226261, 10844653] and the β-proteobacterium Bordetella pertussis [PMID 11069671, 11881892, 15937156]. The system is now known to operate in a wide range of organisms, including chloroplasts, Gram-positive bacteria, cyanobacteria, most β-proteobacteria, some δ-proteobacteria, and all ε-proteobacteria [PMID 19721088]. In organisms that utilize system II the apocytochrome polypeptide, upon translocation from the cytosol, is exposed to the activity of EC 1.8.4.15, which forms a disulfide bridge between the two cysteines in the CXXCH motif. This bridge must be reduced before the heme molecule can be attached to the polypeptide. System II uses reducing equivalents from inside the cell (likely thioredoxin) to reduce the cysteine residues. Dedicated thioredoxin-related proteins called ResA (in Bacillus subtilis) and CcsX (in Bordetella pertussis) can reduce the cysteines directly [PMID 11069671, 12637552, 15667290]. These proteins are kept in their reduced active form by the DsbD protein, or by the similar, smaller protein CcdA [PMID 9068642, 9226261, 11844773]. The other components of system II are the CcsA and CcsB proteins, which form a tight complex with the activity of EC 4.4.1.17. In a few bacterial species (such as Helicobacter, Bacteroides, and Wolinella) the two proteins are fused into one large ORF called CcsBA. The two proteins are membrane-bound. CcsA, which has either eight or six transmembrane domains [PMID 9560218, 12427766, 17706591], contains the WWD domain that binds the heme molecule, as well as conserved histidine residues that are believed to help keep the heme iron in its reduced form. The reduced heme molecule moves from the cytosol through CcsA until it reaches the WWD domain, where it is liganded in place. CcsB has four transmembrane domains, with the third and fourth separated by a large periplasmic domain that includes the apocytochrome c CXXCH recognition function. CcsB thus recruites the apocytochrome polypeptide and presents it to the heme bound to CcsA [PMID 30563894].

Steps:
1. Oxidized-ResA-Proteins + Red-Thioredoxin => Reduced-ResA-Proteins + Ox-Thioredoxin (RXN-21406)
   no enzyme is linked to this step in the database
2. Apocytochromes-c-Disulfide + Reduced-ResA-Proteins => Apocytochromes-c + Oxidized-ResA-Proteins (RXN-21403)
   enzyme: enzyme, encoded by Os07g0260300
3. protoheme + Apocytochromes-c => Cytochromes-c (EC 4.4.1.17; HOLOCYTOCHROME-C-SYNTHASE-RXN)
   no enzyme is linked to this step in the database

Genes (1): Os07g0260300
